[NiFe] hydrogenase maturation in Syntrophus aciditrophicus SB

Class: Protein modification. Proteins placed by automatic annotation (unreviewed entries).

Member. Genes: SYN_00600 (Q2LVY1)
  C-terminal L-cysteinyl-[HypE protein] + carbamoyl phosphate + ATP + H2O = C-terminal S-carboxamide-L-cysteinyl-[HypE protein] + AMP + phosphate + diphosphate + H(+) [RHEA:55636]
